Thiamine biosynthesis in Thermoclostridium stercorarium sub stercorarium DSM 8532

Genome GCF_000331995.1 (Clostridia); 7 of 11 orthologous groups present.

- ThiC, 4-amino-2-methyl-5-hydroxymethylpyrimidine (HMP) synthase ThiC (COG0422; EC 4.1.99.17): CST_RS10920 (WP_015359971.1, 432 aa)
  5-amino-1-(5-phospho-beta-D-ribosyl)imidazole + S-adenosyl-L-methionine = 4-amino-2-methyl-5-(phosphooxymethyl)pyrimidine + CO + 5'-deoxyadenosine + formate + L-methionine + 3 H(+)
- ThiD, Hydroxymethylpyrimidine/phosphomethylpyrimidine kinase (COG0351; EC 2.7.1.49;EC 2.7.4.7): CST_RS08610 (WP_015359495.1, 264 aa), CST_RS08615 (WP_015359496.1, 261 aa)
  4-amino-5-hydroxymethyl-2-methylpyrimidine + ATP = 4-amino-2-methyl-5-(phosphooxymethyl)pyrimidine + ADP + H(+); 4-amino-2-methyl-5-(phosphooxymethyl)pyrimidine + ATP = 4-amino-2-methyl-5-(diphosphooxymethyl)pyrimidine + ADP
- ThiE, Thiamine monophosphate synthase (COG0352; EC 2.5.1.3): CST_RS08625 (WP_015359498.1, 238 aa)
  (1) 2-[(2R,5Z)-2-carboxy-4-methylthiazol-5(2H)-ylidene]ethyl phosphate + 4-amino-2-methyl-5-(diphosphooxymethyl)pyrimidine + 2 H(+) = thiamine phosphate + CO2 + diphosphate. (2) 2-(2-carboxy-4-methylthiazol-5-yl)ethyl phosphate + 4-amino-2-methyl-5-(diphosphooxymethyl)pyrimidine + 2 H(+) = thiamine phosphate + CO2 + diphosphate. (3) 4-methyl-5-(2-phosphooxyethyl)-thiazole + 4-amino-2-methyl-5-(diphosphooxymethyl)pyrimidine + H(+) = thiamine phosphate + diphosphate
- ThiI, Adenylyl- and sulfurtransferase ThiI (COG0301; EC 2.8.1.4): CST_RS06325 (WP_015359015.1, 390 aa)
  [ThiI sulfur-carrier protein]-S-sulfanyl-L-cysteine + a uridine in tRNA + 2 reduced [2Fe-2S]-[ferredoxin] + ATP + H(+) = [ThiI sulfur-carrier protein]-L-cysteine + a 4-thiouridine in tRNA + 2 oxidized [2Fe-2S]-[ferredoxin] + AMP + diphosphate
- ThiH, 2-iminoacetate synthase ThiH (COG1060; EC 4.1.99.19): CST_RS03260 (WP_015358403.1, 472 aa)
  L-tyrosine + S-adenosyl-L-methionine + NADPH = 2-iminoacetate + 4-methylphenol + 5'-deoxyadenosine + L-methionine + NADP(+)
- ThiM, Hydroxyethylthiazole kinase (COG2145; EC 2.7.1.50): CST_RS08630 (WP_015359499.1, 278 aa)
  5-(2-hydroxyethyl)-4-methylthiazole + ATP = 4-methyl-5-(2-phosphooxyethyl)-thiazole + ADP + H(+)
- ThiN, Thiamine pyrophosphokinase (COG1564; EC 2.7.6.2): CST_RS09625 (WP_015359712.1, 211 aa)
  thiamine + ATP = thiamine diphosphate + AMP + H(+)
Not found in this genome: ThiS (COG2104), ThiG (COG2022), ThiL (COG0611), ThiR (COG1992)
